# Protein translocation > mitochondrion > inner mitochondrion membrane presequence-dependent insertion system > membrane insertase (Oxa1)

Organism: Spirodela polyrhiza
Source: MapMan bin assignment (MapMan store resource 545)

Genes assigned to this bin (1):
- spipo1g0099800

Identifier: 23.2.5.1
Parent bin: Protein translocation > mitochondrion > inner mitochondrion membrane presequence-dependent insertion system
